Organism: Zea mays
Source: MapMan bin assignment (MapMan store resource 537)

Genes assigned to this bin (3):
- Zm00001d053336
- LOC100279752 (mitochondrial import inner membrane translocase subunit Tim17)
- LOC100284026 (uncharacterized LOC100284026)

MapMan bin: Protein translocation > mitochondrion > inner mitochondrion membrane TIM translocation system > channel-forming component Tim17
Identifier: 23.2.2.2
Parent bin: Protein translocation > mitochondrion > inner mitochondrion membrane TIM translocation system
